A KEGG organism pathway
Organism: Musa acuminata (dessert banana) (Eukaryotes > Plants > Monocots > Banana family)
Derived from the reference map by orthology, which does not show that the pathway is active here.

Reaction sequence 1:
1. D-Ribulose 1,5-bisphosphate => 2-Phosphoglycolate + 3-Phospho-D-glycerate. D-Ribulose 1,5-bisphosphate + Oxygen <=> 3-Phospho-D-glycerate + 2-Phosphoglycolate (R03140, EC 4.1.1.39). Catalysed by ribulose-bisphosphate carboxylase small chain: 103991922, RBCS (103976659), 103968721, 103987401.
2. 2-Phosphoglycolate => Glycolate. 2-Phosphoglycolate + H2O <=> Glycolate + Orthophosphate (R01334, EC 3.1.3.18). Catalysed by phosphoglycolate phosphatase: 103974757, 103995993.
3. Glycolate + Oxygen <=> Glyoxylate + Hydrogen peroxide (R00475, EC 1.1.3.15). Catalysed by (S)-2-hydroxy-acid oxidase: 103990342, 103977161, 103988537.
4. Hydrogen peroxide => Oxygen. 2 Hydrogen peroxide <=> Oxygen + 2 H2O (R00009, EC 1.11.1.6). Catalysed by catalase: 103994447, 103978257, 103985111, 103983085.
5. From the product of step 3: Glyoxylate + L-Glutamate => 2-Oxoglutarate + Glycine. Glycine + 2-Oxoglutarate <=> Glyoxylate + L-Glutamate (R00372, EC 2.6.1.4, 2.6.1.44). Catalysed by alanine-glyoxylate transaminase / serine-glyoxylate transaminase / serine-pyruvate transaminase: 103992375, 103996370; glutamate--glyoxylate aminotransferase: 103994683, 103989410.
- Alternative to step 5: Glyoxylate => Glycine. L-Alanine + Glyoxylate <=> Pyruvate + Glycine (R00369, EC 2.6.1.44). Catalysed by alanine-glyoxylate transaminase / serine-glyoxylate transaminase / serine-pyruvate transaminase: 103992375, 103996370; glutamate--glyoxylate aminotransferase: 103994683, 103989410.
6. Glycine => L-Serine. 5,10-Methylenetetrahydrofolate + Glycine + H2O <=> Tetrahydrofolate + L-Serine (R00945, EC 2.1.2.1). Catalysed by glycine hydroxymethyltransferase: 103996698, 103968848, 103993089, 103994193, 104000281, 103997160, 103988076, 103987126, 103979793, 103988851, 103968392.
7. L-Serine + Glyoxylate <=> Hydroxypyruvate + Glycine (R00588, EC 2.6.1.45). Catalysed by alanine-glyoxylate transaminase / serine-glyoxylate transaminase / serine-pyruvate transaminase: 103992375, 103996370.
8. Hydroxypyruvate => D-Glycerate. D-Glycerate + NAD+ <=> Hydroxypyruvate + NADH + H+ (R01388, EC 1.1.1.29, 1.1.1.81). Catalysed by glycerate dehydrogenase: 103985791; glyoxylate/hydroxypyruvate reductase: 103985076, 103984938. Alternatively: D-Glycerate + NADP+ <=> Hydroxypyruvate + NADPH + H+ (R01392, EC 1.1.1.79, 1.1.1.81). Catalysed by glyoxylate/hydroxypyruvate reductase: 103985076, 103984938; glyoxylate/succinic semialdehyde reductase: 103995976, 103992702.
9. D-Glycerate => 3-Phospho-D-glycerate. ATP + D-Glycerate <=> ADP + 3-Phospho-D-glycerate (R01514, EC 2.7.1.31). Catalysed by D-glycerate 3-kinase: 103972931.
10. From the product of step 7: Glycine => Ammonia. Glycine + Tetrahydrofolate + NAD+ <=> 5,10-Methylenetetrahydrofolate + Ammonia + CO2 + NADH + H+ (R01221, EC 1.4.1.27). Catalysed by glycine cleavage system P protein (glycine dehydrogenase): 103978746, 103985799; dihydrolipoyl dehydrogenase: 103971435, 103969606, 103978010, 103995590; glycine cleavage system T protein (aminomethyltransferase): 103983689, 103988528; glycine cleavage system H protein: 103971401, 103979008, 103986305, 103980445, 103974216.

Reaction sequence 2:
1. Acetyl-CoA + Oxaloacetate <=> Citrate. Citrate + CoA <=> Acetyl-CoA + H2O + Oxaloacetate (R00351, EC 2.3.3.1). Catalysed by citrate synthase: 104000860, 103983279.
2. Citrate <=> cis-Aconitate. Citrate <=> cis-Aconitate + H2O (R01325, EC 4.2.1.3). Catalysed by aconitate hydratase: 103970120, 103971656, 103983687, 103999530.
3. cis-Aconitate <=> Isocitrate. Isocitrate <=> cis-Aconitate + H2O (R01900, EC 4.2.1.3). Catalysed by aconitate hydratase: 103970120, 103971656, 103983687, 103999530.
4. Isocitrate => Glyoxylate. Isocitrate <=> Succinate + Glyoxylate (R00479, EC 4.1.3.1). Catalysed by isocitrate/methylisocitrate lyase: 103997675.
5. Acetyl-CoA + Glyoxylate <=> (S)-Malate. (S)-Malate + CoA <=> Acetyl-CoA + H2O + Glyoxylate (R00472, EC 2.3.3.9). Catalysed by malate synthase: 103995996.
6. (S)-Malate <=> Oxaloacetate. (S)-Malate + NAD+ <=> Oxaloacetate + NADH + H+ (R00342, EC 1.1.1.37). Catalysed by malate dehydrogenase: 103983038, 103984851, 103983870; malate dehydrogenase: 103986793, 103991412, 103983570, 103980355, 103980951, 103969233, 103985435, 103973720.

Further reactions:
- Acetyl-CoA => Acetoacetyl-CoA. 2 Acetyl-CoA <=> CoA + Acetoacetyl-CoA (R00238, EC 2.3.1.9). Catalysed by acetyl-CoA C-acetyltransferase: 103984151, 103981201, 103993680.
- Formate <=> CO2. Formate + NAD+ <=> H+ + CO2 + NADH (R00519, EC 1.17.1.9). Catalysed by formate dehydrogenase: 103977228.
- Oxalate => Oxalyl-CoA. ATP + Oxalate + CoA <=> AMP + Diphosphate + Oxalyl-CoA (R01558, EC 6.2.1.8). Catalysed by oxalate---CoA ligase: 103998507, 103971535, 103973539.
- Glycolate <=> Glyoxylate. Glycolate + NADP+ <=> Glyoxylate + NADPH + H+ (R00465, EC 1.1.1.79). Catalysed by glyoxylate/hydroxypyruvate reductase: 103985076, 103984938; glyoxylate/succinic semialdehyde reductase: 103995976, 103992702.
- Glycolate <=> Glyoxylate. Glycolate + NAD+ <=> Glyoxylate + NADH + H+ (R00717, EC 1.1.1.29). Catalysed by glycerate dehydrogenase: 103985791.
- L-Glutamate => L-Glutamine. ATP + L-Glutamate + Ammonia <=> ADP + Orthophosphate + L-Glutamine (R00253, EC 6.3.1.2). Catalysed by glutamine synthetase: 103990854, 103972884, 103985224, 103998224, 103977579, 103979305, 103998157, 103995811, 103977726.
- L-Glutamine + 2-Oxoglutarate => L-Glutamate. 2 L-Glutamate + 2 Oxidized ferredoxin <=> L-Glutamine + 2-Oxoglutarate + 2 Reduced ferredoxin + 2 H+ (R00021, EC 1.4.7.1). Catalysed by glutamate synthase (ferredoxin): 103976157.
- Acetate => Acetyl-CoA. ATP + Acetate + CoA <=> AMP + Diphosphate + Acetyl-CoA (R00235, EC 6.2.1.1). Catalysed by acetyl-CoA synthetase: 103968492, 103987961, 104000631, 103987588, 103987283; acetate/butyrate---CoA ligase: 103998089, 103977657.
- N-Formylderivatives => Formate. Formamide + H2O <=> Formate + Ammonia (R00524, EC 3.5.1.49). Catalysed by formamidase: 103990109.
- N-Formylderivatives => Formate. 10-Formyltetrahydrofolate + H2O <=> Formate + Tetrahydrofolate (R00944, EC 3.5.1.10). Catalysed by formyltetrahydrofolate deformylase: 103990413, 103975675.

The pathway described above: Glyoxylate and dicarboxylate metabolism - Musa acuminata (dessert banana)
KEGG pathway mus00630
Class: Metabolism > Carbohydrate metabolism

Modules complete in this genome:
- Glyoxylate cycle (M00012)
- Glycine cleavage system (M00621)
- Photorespiration (M00532)
